Chloroalkane and chloroalkene degradation - Geobacillus thermocatenulatus
KEGG pathway gtm00625
Organism: Geobacillus thermocatenulatus (Prokaryotes > Bacteria > Bacilli > Geobacillus)
The steps and any description are KEGG's general ones. This genome's genes are matched to them by orthology.
Class: Metabolism > Xenobiotics biodegradation and metabolism

Reactions
* Chloroacetaldehyde => Chloroacetic acid. Chloroacetaldehyde + NAD+ + H2O <=> Chloroacetic acid + NADH + H+ (R05286, EC 1.2.1.3). Catalysed by aldehyde dehydrogenase (NAD+): GT3921_00415, GT3921_09390.
* trans-3-Chloro-2-propene-1-ol => trans-3-Chloroallyl aldehyde. trans-3-Chloro-2-propene-1-ol + NAD+ <=> trans-3-Chloroallyl aldehyde + NADH + H+ (R05233, EC 1.1.1.1). Catalysed by S-(hydroxymethyl)glutathione dehydrogenase / alcohol dehydrogenase: GT3921_05565; alcohol dehydrogenase, propanol-preferring: GT3921_15795.
* trans-3-Chloroallyl aldehyde => trans-3-Chloroacrylic acid. trans-3-Chloroallyl aldehyde + H2O <=> trans-3-Chloroacrylic acid + 2 H+ (R05237, EC 1.2.1.3). Catalysed by aldehyde dehydrogenase (NAD+): GT3921_00415, GT3921_09390.
* cis-3-Chloro-2-propene-1-ol => cis-3-Chloroallyl aldehyde. cis-3-Chloro-2-propene-1-ol + NAD+ <=> cis-3-Chloroallyl aldehyde + NADH + H+ (R05234, EC 1.1.1.1). Catalysed by S-(hydroxymethyl)glutathione dehydrogenase / alcohol dehydrogenase: GT3921_05565; alcohol dehydrogenase, propanol-preferring: GT3921_15795.
* cis-3-Chloroallyl aldehyde => cis-3-Chloroacrylic acid. cis-3-Chloroallyl aldehyde + H2O <=> cis-3-Chloroacrylic acid + 2 H+ (R05238, EC 1.2.1.3). Catalysed by aldehyde dehydrogenase (NAD+): GT3921_00415, GT3921_09390.
